# Ascorbate and aldarate metabolism - Nonlabens sp. MB-3u-79
KEGG pathway nob00053
Organism: Nonlabens sp. MB-3u-79 (Prokaryotes > Bacteria > Bacteroidota > Nonlabens)
Genes are placed on KEGG's reference pathway by orthology. The organism may not use every step.
Class: Metabolism > Carbohydrate metabolism

[Reactions]
* UDP-glucose => UDP-glucuronate. UDP-glucose + H2O + 2 NAD+ <=> UDP-glucuronate + 2 NADH + 2 H+ (R00286, EC 1.1.1.22). Catalysed by UDPglucose 6-dehydrogenase: CW736_09170.
* D-Glucuronate <=> L-Gulonate. L-Gulonate + NADP+ <=> D-Glucuronate + NADPH + H+ (R01481, EC 1.1.1.2). Catalysed by alcohol dehydrogenase (NADP+): CW736_01080.
* D-Glucuronolactone <=> D-Glucarate. D-Glucuronolactone + NAD+ + 2 H2O <=> D-Glucarate + NADH + H+ (R02957, EC 1.2.1.3). Catalysed by aldehyde dehydrogenase (NAD+): CW736_10690.
* 2,5-Dioxopentanoate <=> 2-Oxoglutarate. 2,5-Dioxopentanoate + NADP+ + H2O <=> 2-Oxoglutarate + NADPH + H+ (R00264, EC 1.2.1.3). Catalysed by aldehyde dehydrogenase (NAD+): CW736_10690.
